MapMan bin: Cell cycle organisation > cytokinesis > phragmoplast disassembly > NACK-PQR signalling pathway > MAP-kinase (NRK/MPK)
Species: Utricularia gibba
Database: MapMan bin assignment (PLAZA 5.0)
Identifier: 13.4.4.1.4
Parent bin: Cell cycle organisation > cytokinesis > phragmoplast disassembly > NACK-PQR signalling pathway

Genes assigned to this bin (4):
unitig_0.g1523, unitig_26.g9295, unitig_26.g9917, unitig_8.g3790
